A KEGG organism pathway
Organism: Sulfitobacter mediterraneus (Prokaryotes > Bacteria > Alphaproteobacteria > Sulfitobacter)
Genes are placed on KEGG's reference pathway by orthology. The organism may not use every step.

Reaction sequence 1:
1) D-Glucose 1-phosphate => dTDP-glucose. dTTP + D-Glucose 1-phosphate <=> Diphosphate + dTDP-glucose (R02328, EC 2.7.7.24). Catalysed by glucose-1-phosphate thymidylyltransferase: rfbA (JNX03_13775).
2) dTDP-glucose => dTDP-4-oxo-6-deoxy-D-glucose. dTDP-glucose <=> dTDP-4-oxo-6-deoxy-D-glucose + H2O (R06513, EC 4.2.1.46). Catalysed by dTDP-glucose 4,6-dehydratase: rfbB (JNX03_13765).
3) dTDP-4-oxo-6-deoxy-D-glucose <=> dTDP-4-dehydro-beta-L-rhamnose (R06514, EC 5.1.3.13). Catalysed by dTDP-4-dehydrorhamnose 3,5-epimerase: rfbC (JNX03_13760).
4) dTDP-4-dehydro-beta-L-rhamnose => dTDP-L-rhamnose. dTDP-L-rhamnose + NADP+ <=> dTDP-4-dehydro-beta-L-rhamnose + NADPH + H+ (R02777, EC 1.1.1.133). Catalysed by dTDP-4-dehydrorhamnose reductase: rfbD (JNX03_13770).

Further reactions:
  D-Glucose 1-phosphate <=> D-Glucose 6-phosphate (R08639, EC 5.4.2.2). Catalysed by phosphomannomutase / phosphoglucomutase: JNX03_08990.
  1D-myo-Inositol 3-phosphate => myo-Inositol. 1D-myo-Inositol 3-phosphate + H2O <=> myo-Inositol + Orthophosphate (R01187, EC 3.1.3.25). Catalysed by myo-inositol-1(or 4)-monophosphatase: JNX03_00935, JNX03_14700.

Compounds on the reference map, across all species:
D-Glucose; D-Glucose 6-phosphate; D-Glucose 1-phosphate; myo-Inositol; Streptomycin; dTDP-4-dehydro-beta-L-rhamnose; 2,4,6/3,5-Pentahydroxycyclohexanone; dTDP-glucose; Streptidine 6-phosphate; Streptomycin 6-phosphate; 1-Amino-1-deoxy-scyllo-inositol; Dihydrostreptomycin 6-phosphate; 1-Amino-1-deoxy-scyllo-inositol 4-phosphate; 1-Guanidino-1-deoxy-scyllo-inositol 4-phosphate; 1D-1-Guanidino-3-amino-1,3-dideoxy-scyllo-inositol; dTDP-L-rhamnose; dTDP-L-dihydrostreptose; 1D-myo-Inositol 3-phosphate; 1-Guanidino-1-deoxy-scyllo-inositol; 1D-1-Guanidino-1-deoxy-3-dehydro-scyllo-inositol; O-(1->4)-alpha-L-Dihydrostreptosyl-streptidine 6-phosphate; NDP-N-methyl-L-glucosamine; N1-Amidinostreptamine 6-phosphate; dTDP-4-oxo-6-deoxy-D-glucose

The pathway described above: Streptomycin biosynthesis - Sulfitobacter mediterraneus
KEGG pathway smed00521
Class: Metabolism > Biosynthesis of other secondary metabolites

Streptomycin is an aminocyclitol-aminoglycoside antibiotic produced by Streptomyces griseus. Streptomycin consists of aminocyclitol (streptidine), 6-deoxyhexose (streptose), and N-methyl-L-glucosamine moieties, which are formed by independent biosynthetic pathways. All of the moieties are derived from D-glucose. The streptidine moiety is synthesized via myo-inositol, which is then oxidized at C-1 and transaminated to give scyllo-inosamine. After phosphorylation, the compound is transamidinated by arginine. The same procedure is repeated at the C-3 position. The streptose moiety is made from D-glucose via a dTDP-glucose pathway. The exact biosynthetic route for the N-methyl-L-glucosamine moiety is unknown, though the biosynthetic gene cluster have been proposed.

Modules complete in this genome:
  dTDP-L-Rha biosynthesis, Glc-1P => dTDP-L-Rha (M00793)

Related pathways:
  Polyketide sugar unit biosynthesis
